Glycine, serine and threonine metabolism - Thermoproteus tenax
KEGG pathway ttn00260
Organism: Thermoproteus tenax (Prokaryotes > Archaea > Thermoproteota > Thermoproteus)
Derived from the reference map by orthology, which does not show that the pathway is active here.
Class: Metabolism > Amino acid metabolism

Threonine biosynthesis, aspartate => homoserine => threonine (module M00018, complete in this genome):
1) L-Aspartate => 4-Phospho-L-aspartate. ATP + L-Aspartate <=> ADP + 4-Phospho-L-aspartate (R00480, EC 2.7.2.4). Catalysed by aspartate kinase: lysC (TTX_2010).
2) 4-Phospho-L-aspartate => L-Aspartate 4-semialdehyde. L-Aspartate 4-semialdehyde + Orthophosphate + NADP+ <=> 4-Phospho-L-aspartate + NADPH + H+ (R02291, EC 1.2.1.11). Catalysed by aspartate-semialdehyde dehydrogenase: asd (TTX_2009).
3) L-Aspartate 4-semialdehyde <=> L-Homoserine. L-Homoserine + NAD+ <=> L-Aspartate 4-semialdehyde + NADH + H+ (R01773, EC 1.1.1.3). Catalysed by homoserine dehydrogenase: hom (TTX_2007). Alternatively: L-Homoserine + NADP+ <=> L-Aspartate 4-semialdehyde + NADPH + H+ (R01775, EC 1.1.1.3). Catalysed by homoserine dehydrogenase: hom.
4) L-Homoserine => O-Phospho-L-homoserine. ATP + L-Homoserine <=> ADP + O-Phospho-L-homoserine (R01771, EC 2.7.1.39). Catalysed by homoserine kinase: thrB (TTX_0477).
5) O-Phospho-L-homoserine => L-Threonine. O-Phospho-L-homoserine + H2O <=> L-Threonine + Orthophosphate (R01466, EC 4.2.3.1). Catalysed by threonine synthase: thrC-2 (TTX_0361), thrC (TTX_2011).

Serine biosynthesis, glycerate-3P => serine (module M00020, partly present):
1) 3-Phospho-D-glycerate <=> 3-Phosphonooxypyruvate. 3-Phospho-D-glycerate + NAD+ <=> 3-Phosphonooxypyruvate + NADH + H+ (R01513, EC 1.1.1.95). Catalysed by D-3-phosphoglycerate dehydrogenase / 2-oxoglutarate reductase: serA (TTX_2093).
2) 3-Phosphonooxypyruvate <=> O-Phospho-L-serine. Reaction R04173. No gene is listed for this step.
3) O-Phospho-L-serine => L-Serine. O-Phospho-L-serine + H2O <=> L-Serine + Orthophosphate (R00582, EC 3.1.3.3). Catalysed by phosphoserine phosphatase: serB (TTX_0682).

Further reactions:
  Glycine <=> L-Serine. 5,10-Methylenetetrahydrofolate + Glycine + H2O <=> Tetrahydrofolate + L-Serine (R00945, EC 2.1.2.1). Catalysed by glycine hydroxymethyltransferase: TTX_1905.
  L-Serine => Pyruvate. L-Serine <=> Pyruvate + Ammonia (R00220, EC 4.3.1.19). Catalysed by threonine dehydratase: ilvA (TTX_0924).
  Dihydrolipoylprotein => Lipoylprotein. Dihydrolipoylprotein + NAD+ <=> Lipoylprotein + NADH + H+ (R03815, EC 1.8.1.4). Catalysed by dihydrolipoyl dehydrogenase: lpd-1 (TTX_0334).
  L-Threonine => 2-Oxobutanoate. L-Threonine <=> 2-Oxobutanoate + Ammonia (R00996, EC 4.3.1.19). Catalysed by threonine dehydratase: ilvA.
  L-Serine => L-Tryptophan. L-Serine + Indoleglycerol phosphate <=> L-Tryptophan + D-Glyceraldehyde 3-phosphate + H2O (R02722, EC 4.2.1.20). Catalysed by tryptophan synthase alpha chain: trpA (TTX_1402); tryptophan synthase beta chain: trpB (TTX_0296), trpB (TTX_1403).
  D-Glycerate => 2-Phospho-D-glycerate. D-Glycerate + ATP <=> 2-Phospho-D-glycerate + ADP (R08572, EC 2.7.1.165). Catalysed by glycerate 2-kinase: garK (TTX_0788).
  2-Phospho-D-glycerate <=> 3-Phospho-D-glycerate (R01518, EC 5.4.2.12). Catalysed by 2,3-bisphosphoglycerate-independent phosphoglycerate mutase: gpmA (TTX_2061).

Modules complete in this genome:
  Threonine biosynthesis, aspartate => homoserine => threonine (M00018)
